Organism: Pseudomonas floridensis. Proteins placed by automatic annotation (unreviewed entries).

Sub-pathway: N-carbamoylputrescine from agmatine
Step 1 of 1: agmatine deiminase (EC 3.5.3.12). Genes: aguA (BZK31_17980, A0A1X0N2U3)
  agmatine + H2O = N-carbamoylputrescine + NH4(+) [RHEA:18037]

Pathway: putrescine biosynthesis via agmatine pathway (amine and polyamine biosynthesis) in Pseudomonas floridensis.
